Organism: Oryza sativa Indica Group
Source: PlantRegMap (part 2 of 8)
Method: promoter scan with the factor's binding motif, no further support

Genes with the motif in their promoter, continued:
BGIOSGA005053, BGIOSGA005054, BGIOSGA005056, BGIOSGA005058, BGIOSGA005066, BGIOSGA005068, BGIOSGA005069, BGIOSGA005070, BGIOSGA005071, BGIOSGA005072, BGIOSGA005073, BGIOSGA005075, BGIOSGA005083, BGIOSGA005090, BGIOSGA005091, BGIOSGA005092, BGIOSGA005099, BGIOSGA005101, BGIOSGA005102, BGIOSGA005103, BGIOSGA005104, BGIOSGA005105, BGIOSGA005113, BGIOSGA005114, BGIOSGA005116,
BGIOSGA005118, BGIOSGA005119, BGIOSGA005120, BGIOSGA005122, BGIOSGA005126, BGIOSGA005133, BGIOSGA005138, BGIOSGA005146, BGIOSGA005160, BGIOSGA005161, BGIOSGA005162, BGIOSGA005163, BGIOSGA005164, BGIOSGA005173, BGIOSGA005174, BGIOSGA005176, BGIOSGA005179, BGIOSGA005180, BGIOSGA005181, BGIOSGA005183, BGIOSGA005184, BGIOSGA005185, BGIOSGA005188, BGIOSGA005191, BGIOSGA005192,
BGIOSGA005194, BGIOSGA005203, BGIOSGA005204, BGIOSGA005205, BGIOSGA005206, BGIOSGA005207, BGIOSGA005208, BGIOSGA005211, BGIOSGA005215, BGIOSGA005219, BGIOSGA005221, BGIOSGA005223, BGIOSGA005224, BGIOSGA005225, BGIOSGA005228, BGIOSGA005230, BGIOSGA005232, BGIOSGA005240, BGIOSGA005241, BGIOSGA005242, BGIOSGA005244, BGIOSGA005247, BGIOSGA005249, BGIOSGA005251, BGIOSGA005254,
BGIOSGA005255, BGIOSGA005256, BGIOSGA005257, BGIOSGA005267, BGIOSGA005268, BGIOSGA005273, BGIOSGA005274, BGIOSGA005276, BGIOSGA005279, BGIOSGA005282, BGIOSGA005285, BGIOSGA005286, BGIOSGA005288, BGIOSGA005289, BGIOSGA005291, BGIOSGA005292, BGIOSGA005294, BGIOSGA005295, BGIOSGA005296, BGIOSGA005300, BGIOSGA005301, BGIOSGA005304, BGIOSGA005305, BGIOSGA005307, BGIOSGA005314,
BGIOSGA005316, BGIOSGA005317, BGIOSGA005318, BGIOSGA005319, BGIOSGA005326, BGIOSGA005327, BGIOSGA005332, BGIOSGA005333, BGIOSGA005343, BGIOSGA005344, BGIOSGA005346, BGIOSGA005348, BGIOSGA005351, BGIOSGA005352, BGIOSGA005360, BGIOSGA005361, BGIOSGA005363, BGIOSGA005364, BGIOSGA005367, BGIOSGA005369, BGIOSGA005370, BGIOSGA005371, BGIOSGA005372, BGIOSGA005373, BGIOSGA005376,
BGIOSGA005382, BGIOSGA005383, BGIOSGA005384, BGIOSGA005386, BGIOSGA005388, BGIOSGA005391, BGIOSGA005404, BGIOSGA005405, BGIOSGA005410, BGIOSGA005411, BGIOSGA005413, BGIOSGA005415, BGIOSGA005417, BGIOSGA005420, BGIOSGA005422, BGIOSGA005432, BGIOSGA005433, BGIOSGA005434, BGIOSGA005435, BGIOSGA005436, BGIOSGA005439, BGIOSGA005440, BGIOSGA005446, BGIOSGA005448, BGIOSGA005449,
BGIOSGA005452, BGIOSGA005455, BGIOSGA005456, BGIOSGA005457, BGIOSGA005460, BGIOSGA005463, BGIOSGA005464, BGIOSGA005465, BGIOSGA005466, BGIOSGA005467, BGIOSGA005468, BGIOSGA005474, BGIOSGA005476, BGIOSGA005478, BGIOSGA005481, BGIOSGA005484, BGIOSGA005486, BGIOSGA005487, BGIOSGA005492, BGIOSGA005493, BGIOSGA005494, BGIOSGA005495, BGIOSGA005497, BGIOSGA005499, BGIOSGA005506,
BGIOSGA005507, BGIOSGA005509, BGIOSGA005512, BGIOSGA005515, BGIOSGA005518, BGIOSGA005522, BGIOSGA005527, BGIOSGA005529, BGIOSGA005530, BGIOSGA005532, BGIOSGA005534, BGIOSGA005536, BGIOSGA005537, BGIOSGA005540, BGIOSGA005542, BGIOSGA005543, BGIOSGA005544, BGIOSGA005545, BGIOSGA005547, BGIOSGA005548, BGIOSGA005557, BGIOSGA005559, BGIOSGA005560, BGIOSGA005561, BGIOSGA005567,
BGIOSGA005572, BGIOSGA005574, BGIOSGA005577, BGIOSGA005581, BGIOSGA005583, BGIOSGA005584, BGIOSGA005587, BGIOSGA005588, BGIOSGA005589, BGIOSGA005590, BGIOSGA005595, BGIOSGA005597, BGIOSGA005600, BGIOSGA005601, BGIOSGA005603, BGIOSGA005611, BGIOSGA005612, BGIOSGA005613, BGIOSGA005620, BGIOSGA005626, BGIOSGA005627, BGIOSGA005631, BGIOSGA005634, BGIOSGA005635, BGIOSGA005636,
BGIOSGA005644, BGIOSGA005645, BGIOSGA005646, BGIOSGA005648, BGIOSGA005650, BGIOSGA005651, BGIOSGA005653, BGIOSGA005654, BGIOSGA005656, BGIOSGA005657, BGIOSGA005662, BGIOSGA005665, BGIOSGA005666, BGIOSGA005670, BGIOSGA005674, BGIOSGA005677, BGIOSGA005678, BGIOSGA005680, BGIOSGA005681, BGIOSGA005682, BGIOSGA005683, BGIOSGA005684, BGIOSGA005687, BGIOSGA005688, BGIOSGA005689,
BGIOSGA005691, BGIOSGA005693, BGIOSGA005694, BGIOSGA005705, BGIOSGA005710, BGIOSGA005711, BGIOSGA005714, BGIOSGA005716, BGIOSGA005719, BGIOSGA005722, BGIOSGA005723, BGIOSGA005725, BGIOSGA005726, BGIOSGA005727, BGIOSGA005728, BGIOSGA005730, BGIOSGA005735, BGIOSGA005741, BGIOSGA005745, BGIOSGA005748, BGIOSGA005749, BGIOSGA005752, BGIOSGA005753, BGIOSGA005754, BGIOSGA005755,
BGIOSGA005758, BGIOSGA005760, BGIOSGA005771, BGIOSGA005777, BGIOSGA005781, BGIOSGA005782, BGIOSGA005783, BGIOSGA005787, BGIOSGA005788, BGIOSGA005789, BGIOSGA005790, BGIOSGA005794, BGIOSGA005795, BGIOSGA005797, BGIOSGA005799, BGIOSGA005800, BGIOSGA005801, BGIOSGA005802, BGIOSGA005812, BGIOSGA005813, BGIOSGA005815, BGIOSGA005816, BGIOSGA005818, BGIOSGA005821, BGIOSGA005822,
BGIOSGA005823, BGIOSGA005824, BGIOSGA005837, BGIOSGA005841, BGIOSGA005844, BGIOSGA005848, BGIOSGA005852, BGIOSGA005853, BGIOSGA005854, BGIOSGA005857, BGIOSGA005858, BGIOSGA005859, BGIOSGA005860, BGIOSGA005863, BGIOSGA005870, BGIOSGA005871, BGIOSGA005872, BGIOSGA005876, BGIOSGA005879, BGIOSGA005882, BGIOSGA005884, BGIOSGA005885, BGIOSGA005889, BGIOSGA005891, BGIOSGA005893,
BGIOSGA005897, BGIOSGA005902, BGIOSGA005905, BGIOSGA005906, BGIOSGA005907, BGIOSGA005908, BGIOSGA005910, BGIOSGA005911, BGIOSGA005912, BGIOSGA005913, BGIOSGA005914, BGIOSGA005915, BGIOSGA005916, BGIOSGA005920, BGIOSGA005922, BGIOSGA005929, BGIOSGA005930, BGIOSGA005931, BGIOSGA005933, BGIOSGA005935, BGIOSGA005939, BGIOSGA005942, BGIOSGA005947, BGIOSGA005949, BGIOSGA005952,
BGIOSGA005954, BGIOSGA005959, BGIOSGA005963, BGIOSGA005967, BGIOSGA005968, BGIOSGA005970, BGIOSGA005971, BGIOSGA005973, BGIOSGA005977, BGIOSGA005984, BGIOSGA005985, BGIOSGA005987, BGIOSGA005988, BGIOSGA005992, BGIOSGA005995, BGIOSGA006000, BGIOSGA006004, BGIOSGA006005, BGIOSGA006008, BGIOSGA006010, BGIOSGA006013, BGIOSGA006014, BGIOSGA006015, BGIOSGA006017, BGIOSGA006019,
BGIOSGA006029, BGIOSGA006031, BGIOSGA006034, BGIOSGA006035, BGIOSGA006039, BGIOSGA006041, BGIOSGA006046, BGIOSGA006047, BGIOSGA006050, BGIOSGA006052, BGIOSGA006055, BGIOSGA006061, BGIOSGA006062, BGIOSGA006063, BGIOSGA006065, BGIOSGA006067, BGIOSGA006073, BGIOSGA006076, BGIOSGA006079, BGIOSGA006080, BGIOSGA006083, BGIOSGA006084, BGIOSGA006086, BGIOSGA006087, BGIOSGA006088,
BGIOSGA006092, BGIOSGA006095, BGIOSGA006096, BGIOSGA006098, BGIOSGA006107, BGIOSGA006108, BGIOSGA006109, BGIOSGA006110, BGIOSGA006112, BGIOSGA006114, BGIOSGA006116, BGIOSGA006117, BGIOSGA006118, BGIOSGA006123, BGIOSGA006124, BGIOSGA006126, BGIOSGA006127, BGIOSGA006130, BGIOSGA006131, BGIOSGA006132, BGIOSGA006133, BGIOSGA006135, BGIOSGA006136, BGIOSGA006137, BGIOSGA006139,
BGIOSGA006140, BGIOSGA006141, BGIOSGA006143, BGIOSGA006144, BGIOSGA006151, BGIOSGA006155, BGIOSGA006170, BGIOSGA006172, BGIOSGA006175, BGIOSGA006177, BGIOSGA006179, BGIOSGA006180, BGIOSGA006181, BGIOSGA006184, BGIOSGA006186, BGIOSGA006189, BGIOSGA006194, BGIOSGA006195, BGIOSGA006196, BGIOSGA006197, BGIOSGA006200, BGIOSGA006203, BGIOSGA006205, BGIOSGA006207, BGIOSGA006209,
BGIOSGA006213, BGIOSGA006218, BGIOSGA006221, BGIOSGA006223, BGIOSGA006224, BGIOSGA006232, BGIOSGA006233, BGIOSGA006235, BGIOSGA006237, BGIOSGA006238, BGIOSGA006239, BGIOSGA006243, BGIOSGA006247, BGIOSGA006249, BGIOSGA006251, BGIOSGA006252, BGIOSGA006253, BGIOSGA006256, BGIOSGA006257, BGIOSGA006258, BGIOSGA006259, BGIOSGA006261, BGIOSGA006262, BGIOSGA006263, BGIOSGA006264,
BGIOSGA006267, BGIOSGA006272, BGIOSGA006273, BGIOSGA006274, BGIOSGA006275, BGIOSGA006277, BGIOSGA006279, BGIOSGA006280, BGIOSGA006285, BGIOSGA006289, BGIOSGA006290, BGIOSGA006293, BGIOSGA006294, BGIOSGA006299, BGIOSGA006301, BGIOSGA006304, BGIOSGA006310, BGIOSGA006314, BGIOSGA006320, BGIOSGA006323, BGIOSGA006329, BGIOSGA006336, BGIOSGA006339, BGIOSGA006341, BGIOSGA006344,
BGIOSGA006345, BGIOSGA006346, BGIOSGA006347, BGIOSGA006348, BGIOSGA006349, BGIOSGA006350, BGIOSGA006351, BGIOSGA006356, BGIOSGA006362, BGIOSGA006363, BGIOSGA006366, BGIOSGA006368, BGIOSGA006369, BGIOSGA006373, BGIOSGA006375, BGIOSGA006376, BGIOSGA006382, BGIOSGA006383, BGIOSGA006384, BGIOSGA006385, BGIOSGA006386, BGIOSGA006389, BGIOSGA006390, BGIOSGA006402, BGIOSGA006403,
BGIOSGA006404, BGIOSGA006407, BGIOSGA006409, BGIOSGA006412, BGIOSGA006415, BGIOSGA006421, BGIOSGA006422, BGIOSGA006429, BGIOSGA006431, BGIOSGA006435, BGIOSGA006442, BGIOSGA006443, BGIOSGA006446, BGIOSGA006448, BGIOSGA006450, BGIOSGA006451, BGIOSGA006452, BGIOSGA006454, BGIOSGA006456, BGIOSGA006461, BGIOSGA006464, BGIOSGA006465, BGIOSGA006470, BGIOSGA006476, BGIOSGA006479,
BGIOSGA006481, BGIOSGA006483, BGIOSGA006486, BGIOSGA006489, BGIOSGA006491, BGIOSGA006495, BGIOSGA006496, BGIOSGA006497, BGIOSGA006501, BGIOSGA006507, BGIOSGA006511, BGIOSGA006512, BGIOSGA006513, BGIOSGA006516, BGIOSGA006517, BGIOSGA006519, BGIOSGA006521, BGIOSGA006522, BGIOSGA006527, BGIOSGA006529, BGIOSGA006531, BGIOSGA006539, BGIOSGA006540, BGIOSGA006541, BGIOSGA006550,
BGIOSGA006553, BGIOSGA006560, BGIOSGA006567, BGIOSGA006568, BGIOSGA006569, BGIOSGA006571, BGIOSGA006576, BGIOSGA006578, BGIOSGA006582, BGIOSGA006585, BGIOSGA006588, BGIOSGA006593, BGIOSGA006595, BGIOSGA006597, BGIOSGA006598, BGIOSGA006600, BGIOSGA006608, BGIOSGA006614, BGIOSGA006615, BGIOSGA006616, BGIOSGA006624, BGIOSGA006625, BGIOSGA006630, BGIOSGA006631, BGIOSGA006637,
BGIOSGA006640, BGIOSGA006641, BGIOSGA006646, BGIOSGA006648, BGIOSGA006651, BGIOSGA006656, BGIOSGA006657, BGIOSGA006658, BGIOSGA006660, BGIOSGA006661, BGIOSGA006662, BGIOSGA006664, BGIOSGA006670, BGIOSGA006672, BGIOSGA006673, BGIOSGA006674, BGIOSGA006680, BGIOSGA006685, BGIOSGA006686, BGIOSGA006687, BGIOSGA006688, BGIOSGA006691, BGIOSGA006692, BGIOSGA006693, BGIOSGA006694,
BGIOSGA006700, BGIOSGA006703, BGIOSGA006705, BGIOSGA006707, BGIOSGA006709, BGIOSGA006712, BGIOSGA006714, BGIOSGA006718, BGIOSGA006719, BGIOSGA006720, BGIOSGA006729, BGIOSGA006732, BGIOSGA006734, BGIOSGA006736, BGIOSGA006737, BGIOSGA006744, BGIOSGA006745, BGIOSGA006746, BGIOSGA006748, BGIOSGA006752, BGIOSGA006753, BGIOSGA006756, BGIOSGA006761, BGIOSGA006765, BGIOSGA006766,
BGIOSGA006770, BGIOSGA006772, BGIOSGA006773, BGIOSGA006774, BGIOSGA006776, BGIOSGA006777, BGIOSGA006779, BGIOSGA006782, BGIOSGA006787, BGIOSGA006788, BGIOSGA006789, BGIOSGA006791, BGIOSGA006797, BGIOSGA006799, BGIOSGA006802, BGIOSGA006805, BGIOSGA006810, BGIOSGA006821, BGIOSGA006822, BGIOSGA006823, BGIOSGA006826, BGIOSGA006827, BGIOSGA006829, BGIOSGA006831, BGIOSGA006832,
BGIOSGA006833, BGIOSGA006836, BGIOSGA006837, BGIOSGA006840, BGIOSGA006845, BGIOSGA006847, BGIOSGA006849, BGIOSGA006850, BGIOSGA006856, BGIOSGA006857, BGIOSGA006858, BGIOSGA006860, BGIOSGA006861, BGIOSGA006863, BGIOSGA006865, BGIOSGA006869, BGIOSGA006871, BGIOSGA006873, BGIOSGA006874, BGIOSGA006875, BGIOSGA006879, BGIOSGA006884, BGIOSGA006889, BGIOSGA006891, BGIOSGA006892,
BGIOSGA006893, BGIOSGA006898, BGIOSGA006899, BGIOSGA006900, BGIOSGA006902, BGIOSGA006903, BGIOSGA006907, BGIOSGA006908, BGIOSGA006910, BGIOSGA006911, BGIOSGA006913, BGIOSGA006918, BGIOSGA006920, BGIOSGA006921, BGIOSGA006922, BGIOSGA006924, BGIOSGA006925, BGIOSGA006927, BGIOSGA006928, BGIOSGA006929, BGIOSGA006931, BGIOSGA006932, BGIOSGA006933, BGIOSGA006934, BGIOSGA006938,
BGIOSGA006939, BGIOSGA006940, BGIOSGA006941, BGIOSGA006946, BGIOSGA006947, BGIOSGA006948, BGIOSGA006949, BGIOSGA006952, BGIOSGA006955, BGIOSGA006960, BGIOSGA006962, BGIOSGA006963, BGIOSGA006968, BGIOSGA006969, BGIOSGA006971, BGIOSGA006972, BGIOSGA006973, BGIOSGA006974, BGIOSGA006978, BGIOSGA006982, BGIOSGA006983, BGIOSGA006984, BGIOSGA006988, BGIOSGA006989, BGIOSGA006991,
BGIOSGA006992, BGIOSGA006993, BGIOSGA006994, BGIOSGA006996, BGIOSGA006997, BGIOSGA006999, BGIOSGA007000, BGIOSGA007001, BGIOSGA007002, BGIOSGA007003, BGIOSGA007004, BGIOSGA007007, BGIOSGA007010, BGIOSGA007011, BGIOSGA007012, BGIOSGA007013, BGIOSGA007015, BGIOSGA007016, BGIOSGA007021, BGIOSGA007024, BGIOSGA007026, BGIOSGA007027, BGIOSGA007028, BGIOSGA007030, BGIOSGA007031,
BGIOSGA007033, BGIOSGA007035, BGIOSGA007036, BGIOSGA007037, BGIOSGA007038, BGIOSGA007039, BGIOSGA007040, BGIOSGA007041, BGIOSGA007042, BGIOSGA007048, BGIOSGA007050, BGIOSGA007051, BGIOSGA007052, BGIOSGA007054, BGIOSGA007057, BGIOSGA007058, BGIOSGA007061, BGIOSGA007062, BGIOSGA007070, BGIOSGA007073, BGIOSGA007075, BGIOSGA007079, BGIOSGA007080, BGIOSGA007087, BGIOSGA007090,
BGIOSGA007092, BGIOSGA007094, BGIOSGA007095, BGIOSGA007096, BGIOSGA007097, BGIOSGA007098, BGIOSGA007110, BGIOSGA007123, BGIOSGA007126, BGIOSGA007127, BGIOSGA007128, BGIOSGA007133, BGIOSGA007134, BGIOSGA007137, BGIOSGA007141, BGIOSGA007144, BGIOSGA007145, BGIOSGA007149, BGIOSGA007151, BGIOSGA007152, BGIOSGA007153, BGIOSGA007157, BGIOSGA007160, BGIOSGA007161, BGIOSGA007164,
BGIOSGA007165, BGIOSGA007169, BGIOSGA007170, BGIOSGA007171, BGIOSGA007173, BGIOSGA007175, BGIOSGA007180, BGIOSGA007183, BGIOSGA007184, BGIOSGA007185, BGIOSGA007186, BGIOSGA007188, BGIOSGA007191, BGIOSGA007192, BGIOSGA007193, BGIOSGA007195, BGIOSGA007196, BGIOSGA007197, BGIOSGA007203, BGIOSGA007205, BGIOSGA007206, BGIOSGA007207, BGIOSGA007208, BGIOSGA007209, BGIOSGA007212,
BGIOSGA007215, BGIOSGA007216, BGIOSGA007217, BGIOSGA007219, BGIOSGA007220, BGIOSGA007222, BGIOSGA007224, BGIOSGA007225, BGIOSGA007226, BGIOSGA007227, BGIOSGA007228, BGIOSGA007230, BGIOSGA007233, BGIOSGA007235, BGIOSGA007236, BGIOSGA007238, BGIOSGA007243, BGIOSGA007244, BGIOSGA007246, BGIOSGA007247, BGIOSGA007248, BGIOSGA007251, BGIOSGA007253, BGIOSGA007256, BGIOSGA007258,
BGIOSGA007264, BGIOSGA007268, BGIOSGA007270, BGIOSGA007275, BGIOSGA007276, BGIOSGA007277, BGIOSGA007280, BGIOSGA007284, BGIOSGA007289, BGIOSGA007292, BGIOSGA007294, BGIOSGA007295, BGIOSGA007296, BGIOSGA007302, BGIOSGA007303, BGIOSGA007306, BGIOSGA007308, BGIOSGA007309, BGIOSGA007312, BGIOSGA007313, BGIOSGA007318, BGIOSGA007320, BGIOSGA007322, BGIOSGA007323, BGIOSGA007324,
BGIOSGA007330, BGIOSGA007333, BGIOSGA007336, BGIOSGA007337, BGIOSGA007338, BGIOSGA007339, BGIOSGA007347, BGIOSGA007348, BGIOSGA007349, BGIOSGA007351, BGIOSGA007352, BGIOSGA007353, BGIOSGA007357, BGIOSGA007359, BGIOSGA007360, BGIOSGA007364, BGIOSGA007365, BGIOSGA007367, BGIOSGA007369, BGIOSGA007370, BGIOSGA007371, BGIOSGA007373, BGIOSGA007374, BGIOSGA007375, BGIOSGA007377,
BGIOSGA007378, BGIOSGA007380, BGIOSGA007381, BGIOSGA007383, BGIOSGA007385, BGIOSGA007386, BGIOSGA007387, BGIOSGA007388, BGIOSGA007390, BGIOSGA007392, BGIOSGA007393, BGIOSGA007398, BGIOSGA007400, BGIOSGA007401, BGIOSGA007403, BGIOSGA007406, BGIOSGA007408, BGIOSGA007412, BGIOSGA007414, BGIOSGA007415, BGIOSGA007416, BGIOSGA007417, BGIOSGA007418, BGIOSGA007420, BGIOSGA007423,
BGIOSGA007424, BGIOSGA007425, BGIOSGA007426, BGIOSGA007434, BGIOSGA007435, BGIOSGA007438, BGIOSGA007442, BGIOSGA007444, BGIOSGA007445, BGIOSGA007446, BGIOSGA007447, BGIOSGA007450, BGIOSGA007453, BGIOSGA007458, BGIOSGA007459, BGIOSGA007462, BGIOSGA007463, BGIOSGA007466, BGIOSGA007471, BGIOSGA007473, BGIOSGA007474, BGIOSGA007475, BGIOSGA007480, BGIOSGA007484, BGIOSGA007485,
BGIOSGA007486, BGIOSGA007488, BGIOSGA007489, BGIOSGA007492, BGIOSGA007493, BGIOSGA007497, BGIOSGA007498, BGIOSGA007500, BGIOSGA007501, BGIOSGA007502, BGIOSGA007503, BGIOSGA007504, BGIOSGA007507, BGIOSGA007511, BGIOSGA007515, BGIOSGA007516, BGIOSGA007517, BGIOSGA007519, BGIOSGA007520, BGIOSGA007521, BGIOSGA007523, BGIOSGA007526, BGIOSGA007530, BGIOSGA007533, BGIOSGA007534,
BGIOSGA007537, BGIOSGA007540, BGIOSGA007543, BGIOSGA007545, BGIOSGA007548, BGIOSGA007549, BGIOSGA007552, BGIOSGA007553, BGIOSGA007556, BGIOSGA007557, BGIOSGA007558, BGIOSGA007560, BGIOSGA007561, BGIOSGA007562, BGIOSGA007567, BGIOSGA007569, BGIOSGA007571, BGIOSGA007572, BGIOSGA007577, BGIOSGA007579, BGIOSGA007581, BGIOSGA007582, BGIOSGA007584, BGIOSGA007592, BGIOSGA007593,
BGIOSGA007595, BGIOSGA007598, BGIOSGA007599, BGIOSGA007600, BGIOSGA007601, BGIOSGA007602, BGIOSGA007604, BGIOSGA007606, BGIOSGA007607, BGIOSGA007608, BGIOSGA007609, BGIOSGA007611, BGIOSGA007612, BGIOSGA007613, BGIOSGA007615, BGIOSGA007616, BGIOSGA007619, BGIOSGA007622, BGIOSGA007628, BGIOSGA007629, BGIOSGA007633, BGIOSGA007636, BGIOSGA007637, BGIOSGA007638, BGIOSGA007640,
BGIOSGA007641, BGIOSGA007642, BGIOSGA007644, BGIOSGA007646, BGIOSGA007649, BGIOSGA007650, BGIOSGA007651, BGIOSGA007652, BGIOSGA007655, BGIOSGA007656, BGIOSGA007659, BGIOSGA007662, BGIOSGA007663, BGIOSGA007664, BGIOSGA007667, BGIOSGA007674, BGIOSGA007675, BGIOSGA007679, BGIOSGA007681, BGIOSGA007682, BGIOSGA007683, BGIOSGA007686, BGIOSGA007690, BGIOSGA007698, BGIOSGA007699,
BGIOSGA007704, BGIOSGA007705, BGIOSGA007708, BGIOSGA007711, BGIOSGA007713, BGIOSGA007716, BGIOSGA007717, BGIOSGA007719, BGIOSGA007721, BGIOSGA007722, BGIOSGA007723, BGIOSGA007724, BGIOSGA007727, BGIOSGA007728, BGIOSGA007733, BGIOSGA007739, BGIOSGA007740, BGIOSGA007751, BGIOSGA007756, BGIOSGA007761, BGIOSGA007762, BGIOSGA007763, BGIOSGA007764, BGIOSGA007766, BGIOSGA007767,
BGIOSGA007769, BGIOSGA007770, BGIOSGA007772, BGIOSGA007776, BGIOSGA007777, BGIOSGA007779, BGIOSGA007780, BGIOSGA007781, BGIOSGA007782, BGIOSGA007785, BGIOSGA007788, BGIOSGA007793, BGIOSGA007797, BGIOSGA007798, BGIOSGA007799, BGIOSGA007800, BGIOSGA007804, BGIOSGA007817, BGIOSGA007818, BGIOSGA007819, BGIOSGA007820, BGIOSGA007821, BGIOSGA007826, BGIOSGA007827, BGIOSGA007832,
BGIOSGA007834, BGIOSGA007835, BGIOSGA007840, BGIOSGA007843, BGIOSGA007844, BGIOSGA007846, BGIOSGA007851, BGIOSGA007857, BGIOSGA007861, BGIOSGA007865, BGIOSGA007870, BGIOSGA007872, BGIOSGA007876, BGIOSGA007877, BGIOSGA007880, BGIOSGA007881, BGIOSGA007882, BGIOSGA007883, BGIOSGA007884, BGIOSGA007886, BGIOSGA007887, BGIOSGA007888, BGIOSGA007889, BGIOSGA007895, BGIOSGA007900,
BGIOSGA007902, BGIOSGA007903, BGIOSGA007908, BGIOSGA007911, BGIOSGA007912, BGIOSGA007913, BGIOSGA007914, BGIOSGA007916, BGIOSGA007919, BGIOSGA007920, BGIOSGA007925, BGIOSGA007926, BGIOSGA007927, BGIOSGA007929, BGIOSGA007930, BGIOSGA007932, BGIOSGA007933, BGIOSGA007934, BGIOSGA007936, BGIOSGA007945, BGIOSGA007948, BGIOSGA007949, BGIOSGA007950, BGIOSGA007956, BGIOSGA007961,
BGIOSGA007963, BGIOSGA007965, BGIOSGA007966, BGIOSGA007967, BGIOSGA007970, BGIOSGA007976, BGIOSGA007977, BGIOSGA007979, BGIOSGA007985, BGIOSGA007986, BGIOSGA007993, BGIOSGA008003, BGIOSGA008010, BGIOSGA008016, BGIOSGA008019, BGIOSGA008020, BGIOSGA008021, BGIOSGA008023, BGIOSGA008024, BGIOSGA008028, BGIOSGA008031, BGIOSGA008033, BGIOSGA008035, BGIOSGA008039, BGIOSGA008047,
BGIOSGA008050, BGIOSGA008054, BGIOSGA008055, BGIOSGA008057, BGIOSGA008058, BGIOSGA008069, BGIOSGA008070, BGIOSGA008071, BGIOSGA008072, BGIOSGA008073, BGIOSGA008075, BGIOSGA008076, BGIOSGA008083, BGIOSGA008087, BGIOSGA008092, BGIOSGA008098, BGIOSGA008099, BGIOSGA008100, BGIOSGA008102, BGIOSGA008103, BGIOSGA008108, BGIOSGA008113, BGIOSGA008114, BGIOSGA008117, BGIOSGA008118,
BGIOSGA008120, BGIOSGA008125, BGIOSGA008132, BGIOSGA008133, BGIOSGA008138, BGIOSGA008142, BGIOSGA008143, BGIOSGA008146, BGIOSGA008154, BGIOSGA008156, BGIOSGA008157, BGIOSGA008158, BGIOSGA008162, BGIOSGA008167, BGIOSGA008172, BGIOSGA008179, BGIOSGA008180, BGIOSGA008181, BGIOSGA008183, BGIOSGA008185, BGIOSGA008186, BGIOSGA008189, BGIOSGA008191, BGIOSGA008193, BGIOSGA008197,
BGIOSGA008198, BGIOSGA008200, BGIOSGA008201, BGIOSGA008203, BGIOSGA008204, BGIOSGA008205, BGIOSGA008207, BGIOSGA008210, BGIOSGA008211, BGIOSGA008213, BGIOSGA008214, BGIOSGA008225, BGIOSGA008232, BGIOSGA008235, BGIOSGA008237, BGIOSGA008239, BGIOSGA008251, BGIOSGA008259, BGIOSGA008262, BGIOSGA008264, BGIOSGA008267, BGIOSGA008268, BGIOSGA008271, BGIOSGA008273, BGIOSGA008278,
BGIOSGA008282, BGIOSGA008283, BGIOSGA008286, BGIOSGA008288, BGIOSGA008290, BGIOSGA008292, BGIOSGA008298, BGIOSGA008299, BGIOSGA008300, BGIOSGA008303, BGIOSGA008308, BGIOSGA008309, BGIOSGA008314, BGIOSGA008316, BGIOSGA008326, BGIOSGA008328, BGIOSGA008329, BGIOSGA008330, BGIOSGA008331, BGIOSGA008332, BGIOSGA008335, BGIOSGA008338, BGIOSGA008339, BGIOSGA008342, BGIOSGA008343,
BGIOSGA008350, BGIOSGA008351, BGIOSGA008361, BGIOSGA008364, BGIOSGA008365, BGIOSGA008366, BGIOSGA008371, BGIOSGA008372, BGIOSGA008374, BGIOSGA008375, BGIOSGA008376, BGIOSGA008379, BGIOSGA008380, BGIOSGA008381, BGIOSGA008382, BGIOSGA008383, BGIOSGA008384, BGIOSGA008385, BGIOSGA008388, BGIOSGA008392, BGIOSGA008396, BGIOSGA008403, BGIOSGA008405, BGIOSGA008406, BGIOSGA008410,
BGIOSGA008411, BGIOSGA008412, BGIOSGA008413, BGIOSGA008414, BGIOSGA008416, BGIOSGA008417, BGIOSGA008420, BGIOSGA008421, BGIOSGA008424, BGIOSGA008426, BGIOSGA008427, BGIOSGA008429, BGIOSGA008430, BGIOSGA008431, BGIOSGA008432, BGIOSGA008434, BGIOSGA008436, BGIOSGA008437, BGIOSGA008438, BGIOSGA008440, BGIOSGA008443, BGIOSGA008445, BGIOSGA008446, BGIOSGA008447, BGIOSGA008449,
BGIOSGA008451, BGIOSGA008452, BGIOSGA008461, BGIOSGA008462, BGIOSGA008463, BGIOSGA008470, BGIOSGA008471, BGIOSGA008472, BGIOSGA008473, BGIOSGA008476, BGIOSGA008477, BGIOSGA008478, BGIOSGA008480, BGIOSGA008487, BGIOSGA008490, BGIOSGA008491, BGIOSGA008495, BGIOSGA008498, BGIOSGA008499, BGIOSGA008501, BGIOSGA008509, BGIOSGA008510, BGIOSGA008511, BGIOSGA008512, BGIOSGA008513,
BGIOSGA008520, BGIOSGA008521, BGIOSGA008526, BGIOSGA008527, BGIOSGA008530, BGIOSGA008534, BGIOSGA008535, BGIOSGA008537, BGIOSGA008538, BGIOSGA008539, BGIOSGA008540, BGIOSGA008542, BGIOSGA008544, BGIOSGA008548, BGIOSGA008550, BGIOSGA008551, BGIOSGA008553, BGIOSGA008561, BGIOSGA008563, BGIOSGA008569, BGIOSGA008572, BGIOSGA008573, BGIOSGA008576, BGIOSGA008578, BGIOSGA008580,
BGIOSGA008589, BGIOSGA008593, BGIOSGA008594, BGIOSGA008595, BGIOSGA008596, BGIOSGA008604, BGIOSGA008608, BGIOSGA008610, BGIOSGA008611, BGIOSGA008613, BGIOSGA008618, BGIOSGA008626, BGIOSGA008631, BGIOSGA008633, BGIOSGA008635, BGIOSGA008636, BGIOSGA008637, BGIOSGA008638, BGIOSGA008639, BGIOSGA008641, BGIOSGA008643, BGIOSGA008644, BGIOSGA008645, BGIOSGA008647, BGIOSGA008652,
BGIOSGA008659, BGIOSGA008660, BGIOSGA008665, BGIOSGA008668, BGIOSGA008672, BGIOSGA008673, BGIOSGA008674, BGIOSGA008678, BGIOSGA008679, BGIOSGA008680, BGIOSGA008687, BGIOSGA008688, BGIOSGA008691, BGIOSGA008694, BGIOSGA008704, BGIOSGA008706, BGIOSGA008709, BGIOSGA008711, BGIOSGA008713, BGIOSGA008714, BGIOSGA008715, BGIOSGA008717, BGIOSGA008718, BGIOSGA008720, BGIOSGA008721,
BGIOSGA008725, BGIOSGA008728, BGIOSGA008731, BGIOSGA008737, BGIOSGA008739, BGIOSGA008740, BGIOSGA008744, BGIOSGA008747, BGIOSGA008748, BGIOSGA008751, BGIOSGA008754, BGIOSGA008756, BGIOSGA008758, BGIOSGA008765, BGIOSGA008766, BGIOSGA008767, BGIOSGA008773, BGIOSGA008780, BGIOSGA008783, BGIOSGA008785, BGIOSGA008788, BGIOSGA008790, BGIOSGA008798, BGIOSGA008803, BGIOSGA008805,
BGIOSGA008818, BGIOSGA008823, BGIOSGA008824, BGIOSGA008825, BGIOSGA008826, BGIOSGA008831, BGIOSGA008833, BGIOSGA008834, BGIOSGA008835, BGIOSGA008836, BGIOSGA008837, BGIOSGA008839, BGIOSGA008844, BGIOSGA008846, BGIOSGA008847, BGIOSGA008850, BGIOSGA008851, BGIOSGA008852, BGIOSGA008854, BGIOSGA008855, BGIOSGA008856, BGIOSGA008857, BGIOSGA008861, BGIOSGA008863, BGIOSGA008869,
BGIOSGA008870, BGIOSGA008871, BGIOSGA008873, BGIOSGA008874, BGIOSGA008877, BGIOSGA008879, BGIOSGA008885, BGIOSGA008886, BGIOSGA008887, BGIOSGA008890, BGIOSGA008894, BGIOSGA008896, BGIOSGA008899, BGIOSGA008905, BGIOSGA008906, BGIOSGA008907, BGIOSGA008908, BGIOSGA008909, BGIOSGA008911, BGIOSGA008912, BGIOSGA008913, BGIOSGA008915, BGIOSGA008920, BGIOSGA008921, BGIOSGA008925,
BGIOSGA008928, BGIOSGA008929, BGIOSGA008938, BGIOSGA008940, BGIOSGA008943, BGIOSGA008944, BGIOSGA008951, BGIOSGA008953, BGIOSGA008954, BGIOSGA008958, BGIOSGA008961, BGIOSGA008963, BGIOSGA008964, BGIOSGA008965, BGIOSGA008976, BGIOSGA008980, BGIOSGA008982, BGIOSGA008984, BGIOSGA008985, BGIOSGA008987, BGIOSGA008988, BGIOSGA008989, BGIOSGA008993, BGIOSGA008994, BGIOSGA008995,
BGIOSGA008998, BGIOSGA008999, BGIOSGA009000, BGIOSGA009003, BGIOSGA009005, BGIOSGA009007, BGIOSGA009009, BGIOSGA009010, BGIOSGA009014, BGIOSGA009015, BGIOSGA009018, BGIOSGA009019, BGIOSGA009020, BGIOSGA009021, BGIOSGA009023, BGIOSGA009026, BGIOSGA009030, BGIOSGA009032, BGIOSGA009036, BGIOSGA009037, BGIOSGA009041, BGIOSGA009042, BGIOSGA009045, BGIOSGA009047, BGIOSGA009051,
BGIOSGA009053, BGIOSGA009054, BGIOSGA009055, BGIOSGA009056, BGIOSGA009057, BGIOSGA009059, BGIOSGA009061, BGIOSGA009062, BGIOSGA009076, BGIOSGA009077, BGIOSGA009078, BGIOSGA009081, BGIOSGA009083, BGIOSGA009087, BGIOSGA009088, BGIOSGA009092, BGIOSGA009093, BGIOSGA009094, BGIOSGA009097, BGIOSGA009098, BGIOSGA009103, BGIOSGA009107, BGIOSGA009109, BGIOSGA009111, BGIOSGA009112,
BGIOSGA009113, BGIOSGA009114, BGIOSGA009120, BGIOSGA009124, BGIOSGA009125, BGIOSGA009129, BGIOSGA009130, BGIOSGA009136, BGIOSGA009141, BGIOSGA009143, BGIOSGA009151, BGIOSGA009152, BGIOSGA009154, BGIOSGA009155, BGIOSGA009156, BGIOSGA009161, BGIOSGA009163, BGIOSGA009165, BGIOSGA009166, BGIOSGA009168, BGIOSGA009171, BGIOSGA009172, BGIOSGA009175, BGIOSGA009176, BGIOSGA009178,
BGIOSGA009180, BGIOSGA009183, BGIOSGA009185, BGIOSGA009189, BGIOSGA009190, BGIOSGA009193, BGIOSGA009194, BGIOSGA009195, BGIOSGA009196, BGIOSGA009199, BGIOSGA009201, BGIOSGA009202, BGIOSGA009203, BGIOSGA009204, BGIOSGA009205, BGIOSGA009206, BGIOSGA009207, BGIOSGA009210, BGIOSGA009212, BGIOSGA009217, BGIOSGA009221, BGIOSGA009222, BGIOSGA009224, BGIOSGA009227, BGIOSGA009228,
BGIOSGA009229, BGIOSGA009231, BGIOSGA009232, BGIOSGA009233, BGIOSGA009235, BGIOSGA009237, BGIOSGA009238, BGIOSGA009240, BGIOSGA009242, BGIOSGA009247, BGIOSGA009248, BGIOSGA009252, BGIOSGA009253, BGIOSGA009259, BGIOSGA009264, BGIOSGA009265, BGIOSGA009266, BGIOSGA009267, BGIOSGA009273, BGIOSGA009275, BGIOSGA009276, BGIOSGA009277, BGIOSGA009278, BGIOSGA009279, BGIOSGA009281,
BGIOSGA009282, BGIOSGA009284, BGIOSGA009286, BGIOSGA009288, BGIOSGA009289, BGIOSGA009292, BGIOSGA009293, BGIOSGA009294, BGIOSGA009296, BGIOSGA009297, BGIOSGA009299, BGIOSGA009300, BGIOSGA009302, BGIOSGA009305, BGIOSGA009306, BGIOSGA009308, BGIOSGA009309, BGIOSGA009310, BGIOSGA009314, BGIOSGA009316, BGIOSGA009317, BGIOSGA009318, BGIOSGA009319, BGIOSGA009321, BGIOSGA009324,
BGIOSGA009327, BGIOSGA009329, BGIOSGA009331, BGIOSGA009332, BGIOSGA009336, BGIOSGA009338, BGIOSGA009339, BGIOSGA009342, BGIOSGA009343, BGIOSGA009344, BGIOSGA009347, BGIOSGA009350, BGIOSGA009351, BGIOSGA009352, BGIOSGA009362, BGIOSGA009363, BGIOSGA009364, BGIOSGA009377, BGIOSGA009379, BGIOSGA009380, BGIOSGA009384, BGIOSGA009387, BGIOSGA009392, BGIOSGA009394, BGIOSGA009395,
BGIOSGA009396, BGIOSGA009398, BGIOSGA009399, BGIOSGA009400, BGIOSGA009403, BGIOSGA009406, BGIOSGA009407, BGIOSGA009408, BGIOSGA009410, BGIOSGA009412, BGIOSGA009414, BGIOSGA009416, BGIOSGA009417, BGIOSGA009418, BGIOSGA009419, BGIOSGA009420, BGIOSGA009421, BGIOSGA009423, BGIOSGA009426, BGIOSGA009427, BGIOSGA009429, BGIOSGA009430, BGIOSGA009435, BGIOSGA009437, BGIOSGA009439,
BGIOSGA009440, BGIOSGA009442, BGIOSGA009443, BGIOSGA009444, BGIOSGA009445, BGIOSGA009446, BGIOSGA009448, BGIOSGA009450, BGIOSGA009451, BGIOSGA009452, BGIOSGA009456, BGIOSGA009457, BGIOSGA009458, BGIOSGA009460, BGIOSGA009462, BGIOSGA009465, BGIOSGA009470, BGIOSGA009471, BGIOSGA009476, BGIOSGA009481, BGIOSGA009484, BGIOSGA009488, BGIOSGA009489, BGIOSGA009493, BGIOSGA009506,
BGIOSGA009508, BGIOSGA009509, BGIOSGA009510, BGIOSGA009511, BGIOSGA009512, BGIOSGA009514, BGIOSGA009516, BGIOSGA009517, BGIOSGA009522, BGIOSGA009525, BGIOSGA009526, BGIOSGA009527, BGIOSGA009534, BGIOSGA009536, BGIOSGA009537, BGIOSGA009539, BGIOSGA009540, BGIOSGA009541, BGIOSGA009542, BGIOSGA009544, BGIOSGA009545, BGIOSGA009546, BGIOSGA009551, BGIOSGA009553, BGIOSGA009554,
BGIOSGA009555, BGIOSGA009558, BGIOSGA009559, BGIOSGA009560, BGIOSGA009561, BGIOSGA009563, BGIOSGA009564, BGIOSGA009570, BGIOSGA009572, BGIOSGA009575, BGIOSGA009576, BGIOSGA009577, BGIOSGA009578, BGIOSGA009579, BGIOSGA009580, BGIOSGA009583, BGIOSGA009587, BGIOSGA009592, BGIOSGA009593, BGIOSGA009595, BGIOSGA009599, BGIOSGA009604, BGIOSGA009606, BGIOSGA009607, BGIOSGA009609,
BGIOSGA009612, BGIOSGA009613, BGIOSGA009614, BGIOSGA009615, BGIOSGA009616, BGIOSGA009617, BGIOSGA009618, BGIOSGA009619, BGIOSGA009620, BGIOSGA009623, BGIOSGA009624, BGIOSGA009625, BGIOSGA009626, BGIOSGA009627, BGIOSGA009628, BGIOSGA009629, BGIOSGA009634, BGIOSGA009636, BGIOSGA009638, BGIOSGA009639, BGIOSGA009642, BGIOSGA009643, BGIOSGA009645, BGIOSGA009647, BGIOSGA009649,
BGIOSGA009650, BGIOSGA009652, BGIOSGA009654, BGIOSGA009655, BGIOSGA009660, BGIOSGA009661, BGIOSGA009662, BGIOSGA009663, BGIOSGA009665, BGIOSGA009668, BGIOSGA009670, BGIOSGA009671, BGIOSGA009672, BGIOSGA009675, BGIOSGA009676, BGIOSGA009677, BGIOSGA009678, BGIOSGA009679, BGIOSGA009681, BGIOSGA009682, BGIOSGA009683, BGIOSGA009684, BGIOSGA009685, BGIOSGA009690, BGIOSGA009691,
BGIOSGA009693, BGIOSGA009695, BGIOSGA009698, BGIOSGA009699, BGIOSGA009701, BGIOSGA009702, BGIOSGA009703, BGIOSGA009705, BGIOSGA009706, BGIOSGA009707, BGIOSGA009710, BGIOSGA009715, BGIOSGA009716, BGIOSGA009717, BGIOSGA009722, BGIOSGA009724, BGIOSGA009725, BGIOSGA009727, BGIOSGA009728, BGIOSGA009729, BGIOSGA009730, BGIOSGA009732, BGIOSGA009733, BGIOSGA009734, BGIOSGA009736,
BGIOSGA009738, BGIOSGA009739, BGIOSGA009740, BGIOSGA009748, BGIOSGA009754, BGIOSGA009759, BGIOSGA009763, BGIOSGA009766, BGIOSGA009767, BGIOSGA009772, BGIOSGA009773, BGIOSGA009776, BGIOSGA009778, BGIOSGA009780, BGIOSGA009781, BGIOSGA009784, BGIOSGA009787, BGIOSGA009789, BGIOSGA009790, BGIOSGA009791, BGIOSGA009792, BGIOSGA009798, BGIOSGA009801, BGIOSGA009803, BGIOSGA009805,
BGIOSGA009806, BGIOSGA009808, BGIOSGA009809, BGIOSGA009810, BGIOSGA009813, BGIOSGA009815, BGIOSGA009817, BGIOSGA009821, BGIOSGA009822, BGIOSGA009823, BGIOSGA009824, BGIOSGA009825, BGIOSGA009826, BGIOSGA009829, BGIOSGA009831, BGIOSGA009832, BGIOSGA009834, BGIOSGA009835, BGIOSGA009837, BGIOSGA009838, BGIOSGA009839, BGIOSGA009840, BGIOSGA009841, BGIOSGA009842, BGIOSGA009843

Regulon: BGIOSGA023741 targets
